MapMan bin: Vesicle trafficking > vesicle tethering > RAB5-RAB7-dependent pathway > MON1-CCZ1 RAB7 nucleotide exchange factor complex
Species: Solanum tuberosum
Database: MapMan bin assignment (Mercator4 v7, UniTato)
Identifier: 22.7.5.5
Parent bin: Vesicle trafficking > vesicle tethering > RAB5-RAB7-dependent pathway
Child terms with annotated genes: Vesicle trafficking > vesicle tethering > RAB5-RAB7-dependent pathway > MON1-CCZ1 RAB7 nucleotide exchange factor complex > component *(MON1/SAND) (1); Vesicle trafficking > vesicle tethering > RAB5-RAB7-dependent pathway > MON1-CCZ1 RAB7 nucleotide exchange factor complex > component *(CCZ1) (1)

Vesicle trafficking > vesicle tethering > RAB5-RAB7-dependent pathway > MON1-CCZ1 RAB7 nucleotide exchange factor complex > component *(MON1/SAND) (1):
Soltu.DM.03G029940

Vesicle trafficking > vesicle tethering > RAB5-RAB7-dependent pathway > MON1-CCZ1 RAB7 nucleotide exchange factor complex > component *(CCZ1) (1):
- Soltu.DM.02G005820
